A KEGG organism pathway
Organism: Camellia sinensis (tea plant) (Eukaryotes > Plants > Eudicots > Tea family)
Projected from a reference pathway through KEGG orthologs, so not all of it need apply to this organism.

Reactions:
- L-Leucine <=> 4-Methyl-2-oxopentanoate. L-Leucine + 2-Oxoglutarate <=> 4-Methyl-2-oxopentanoate + L-Glutamate (R01090, EC 2.6.1.42). Catalysed by branched-chain amino acid aminotransferase: 114261622, 114281259, 114298592, 114307861.
- L-Valine <=> 3-Methyl-2-oxobutanoic acid. L-Valine + 2-Oxoglutarate <=> 3-Methyl-2-oxobutanoic acid + L-Glutamate (R01214, EC 2.6.1.42). Catalysed by branched-chain amino acid aminotransferase: 114261622, 114281259, 114298592, 114307861.
- L-Isoleucine <=> (S)-3-Methyl-2-oxopentanoic acid. L-Isoleucine + 2-Oxoglutarate <=> (S)-3-Methyl-2-oxopentanoic acid + L-Glutamate (R02199, EC 2.6.1.42). Catalysed by branched-chain amino acid aminotransferase: 114261622, 114281259, 114298592, 114307861.
- Indolylmethylthiohydroximate => Indolylmethyl-desulfoglucosinolate. Indolylmethylthiohydroximate + UDP-glucose <=> Indolylmethyl-desulfoglucosinolate + UDP (R08164, EC 2.4.1.195). Catalysed by N-hydroxythioamide S-beta-glucosyltransferase: 114277682, 114277696, 114317770, 114320360, 114320373, UGT74B1 (114322175).
- 2-(2'-Methylthio)ethylmalic acid <=> 3-(2'-Methylthio)ethylmalic acid (R08620, EC 4.2.1.170). Catalysed by 3-isopropylmalate/(R)-2-methylmalate dehydratase large subunit: 114261229, 114312831.
- 2-Oxo-5-methylthiopentanoic acid <=> Homomethionine. 2-Oxo-5-methylthiopentanoic acid + L-Amino acid <=> Homomethionine + 2-Oxo acid (R08622, EC 2.6.1.-). Catalysed by branched-chain amino acid aminotransferase: 114261622, 114281259, 114298592, 114307861.
- 4-Methylthiobutylthiohydroximate => 3-Methylthiopropyl-desulfoglucosinolate. 4-Methylthiobutylthiohydroximate + UDP-glucose <=> 3-Methylthiopropyl-desulfoglucosinolate + UDP (R08668, EC 2.4.1.195). Catalysed by N-hydroxythioamide S-beta-glucosyltransferase: 114277682, 114277696, 114317770, 114320360, 114320373, UGT74B1.
- 2-(3'-Methylthio)propylmalic acid <=> 3-(3'-Methylthio)propylmalic acid (R08624, EC 4.2.1.170). Catalysed by 3-isopropylmalate/(R)-2-methylmalate dehydratase large subunit: 114261229, 114312831.
- 2-Oxo-6-methylthiohexanoic acid <=> Dihomomethionine. 2-Oxo-6-methylthiohexanoic acid + L-Amino acid <=> Dihomomethionine + 2-Oxo acid (R08626, EC 2.6.1.-). Catalysed by branched-chain amino acid aminotransferase: 114261622, 114281259, 114298592, 114307861.
- 2-(4'-Methylthio)butylmalic acid <=> 3-(4'-Methylthio)butylmalic acid (R08628, EC 4.2.1.170). Catalysed by 3-isopropylmalate/(R)-2-methylmalate dehydratase large subunit: 114261229, 114312831.
- 2-(5'-Methylthio)pentylmalic acid <=> 3-(5'-Methylthio)pentylmalic acid (R08634, EC 4.2.1.170). Catalysed by 3-isopropylmalate/(R)-2-methylmalate dehydratase large subunit: 114261229, 114312831.
- 2-(6'-Methylthio)hexylmalic acid <=> 3-(6'-Methylthio)hexylmalic acid (R08641, EC 4.2.1.170). Catalysed by 3-isopropylmalate/(R)-2-methylmalate dehydratase large subunit: 114261229, 114312831.
- 2-(7'-Methylthio)heptylmalic acid <=> 3-(7'-Methylthio)heptylmalic acid (R08645, EC 4.2.1.170). Catalysed by 3-isopropylmalate/(R)-2-methylmalate dehydratase large subunit: 114261229, 114312831.
- Phenylacetothiohydroximate => Benzyl-desulfoglucosinolate. UDP-glucose + Phenylacetothiohydroximate <=> UDP + Desulfoglucotropeolin (R03213, EC 2.4.1.195). Catalysed by N-hydroxythioamide S-beta-glucosyltransferase: 114277682, 114277696, 114317770, 114320360, 114320373, UGT74B1.

Compounds on the reference map, across all species:
L-Methionine; L-Tryptophan; L-Phenylalanine; L-Tyrosine; L-Leucine; 3-Methyl-2-oxobutanoic acid; L-Valine; 4-Methyl-2-oxopentanoate; L-Isoleucine; (S)-3-Methyl-2-oxopentanoic acid; Benzyl-desulfoglucosinolate; 4-Methylthio-2-oxobutanoic acid; Glucotropaeolin; Indole-3-acetaldehyde oxime; (E)-2-Methylpropanal oxime; Phenylacetothiohydroximate; (E)-4-Hydroxyphenylacetaldoxime; Glucobrassicin; Glucoberteroin; Glucocochlearin; Glucoerucin; Glucoiberverin; Gluconasturtiin; Glucoputranjivin; Sinalbin; Indolylmethylthiohydroximate; Indolylmethyl-desulfoglucosinolate; S-(Indolylmethylthiohydroximoyl)-L-cysteine; 2-(2'-Methylthio)ethylmalic acid; 2-Oxo-5-methylthiopentanoic acid; 3-(2'-Methylthio)ethylmalic acid; Homomethionine; 2-(3'-Methylthio)propylmalic acid; 3-(3'-Methylthio)propylmalic acid; 2-Oxo-6-methylthiohexanoic acid; Dihomomethionine; 2-(4'-Methylthio)butylmalic acid; 3-(4'-Methylthio)butylmalic acid; 2-Oxo-7-methylthioheptanoic acid; Trihomomethionine; 2-(5'-Methylthio)pentylmalic acid; 3-(5'-Methylthio)pentylmalic acid; 2-Oxo-8-methylthiooctanoic acid; Tetrahomomethionine; 2-(6'-Methylthio)hexylmalic acid; 3-(6'-Methylthio)hexylmalic acid; 2-Oxo-9-methylthiononanoic acid; Pentahomomethionine; 2-(7'-Methylthio)heptylmalic acid; 3-(7'-Methylthio)heptylmalic acid; 2-Oxo-10-methylthiodecanoic acid; Hexahomomethionine; L-Homophenylalanine; 3-Phenylpropionaldoxim; S-(Phenylacetothiohydroximoyl)-L-cysteine; S-(Hydroxyphenylacetothiohydroximoyl)-L-cysteine; p-Hydroxyphenylacetothiohydroximate; p-Hydroxybenzyldesulphoglucosinolate; 4-Methylthiobutanaldoxime; S-(4-Methylthiobutylthiohydroximoyl)-L-cysteine; 4-Methylthiobutylthiohydroximate; 3-Methylthiopropyl-desulfoglucosinolate; 5-Methylthiopentanaldoxime; 6-Methylthiohexanaldoxime; 4-Methylthiobutyl-desulfoglucosinolate; 7-Methylthioheptanaldoxime; Glucolesquerellin; 8-Methylthiooctanaldoxime; 7-Methylthioheptyl glucosinolate; 9-Methylthiononanaldoxime; 8-Methylthiooctyl glucosinolate; 3-Methylbutyraldehyde oxime; 2-Methylpropyl glucosinolate; (E)-2-Methylbutanal oxime; (E)-Phenylacetaldoxime; 7-Methylthioheptyl-desulfoglucosinolate; 8-Methylthiooctyl-desulfoglucosinolate

This pathway is Glucosinolate biosynthesis - Camellia sinensis (tea plant).
KEGG pathway csin00966
Class: Metabolism > Biosynthesis of other secondary metabolites

Glucosinolates are biologically active secondary metabolites found in Brassicaceae (mustard family) and related families.These compounds are genetically variable within plant species and used as natural pesticides, such as against insect herbivores. All glucosinolates share a common structure consisting of a beta-thioglucose moiety, a sulfonated oxime moiety, and a variable aglycone side chain derived from an alpha-amino acid. Genes encoding glucosinolate biosynthetic enzymes have been identified in Arabidopsis thaliana by genetic polymorphisms and loss-of-function mutations. This map shows examples of side chain elongation in methionine-derived glucosinolates and the core pathway for biosynthesis of glucosinolates from amino acids.

Related pathways:
- Cysteine and methionine metabolism; Valine, leucine and isoleucine biosynthesis; Phenylalanine, tyrosine and tryptophan biosynthesis
